Starch and sucrose metabolism in Lachnospira pectinoschiza M83
Subsystem of AGORA2 Lachnospira pectinoschiza M83, a genome-scale metabolic model of Lachnospira pectinoschiza M83, version 2.01. It holds 12 reactions and 7 genes.
Reactions are grouped by the subsystem they have in other AGORA2 strains.

- Maltose + maltotriose -> D-glucose + Maltotetraose in the cytoplasm. Amylomaltase (maltotriose) (EC 2.4.1.25), encoded by BLQ66_RS07120.
- H2O + alpha-Methyl-D-glucoside <-> D-glucose + methanol in the cytoplasm. beta-glucosidase (methyl-alpha-D-glucoside) (EC 3.2.1.21), encoded by BLQ66_RS11420.
- H2O + beta-Methylglucoside <-> D-glucose + methanol in the cytoplasm. beta-glucosidase (EC 3.2.1.21), encoded by BLQ66_RS11420.
- Maltose + Maltotetraose -> D-glucose + maltopentaose in the cytoplasm. Amylomaltase (maltotetraose) (EC 2.4.1.25), encoded by BLQ66_RS07120.
- Maltose + maltopentaose -> D-glucose + Maltohexaose in the cytoplasm. Amylomaltase (maltopentaose) (EC 2.4.1.25), encoded by BLQ66_RS07120.
- Maltose + Maltohexaose -> D-glucose + maltoheptaose in the cytoplasm. Amylomaltase (maltohexaose) (EC 2.4.1.25), encoded by BLQ66_RS07120.
- cellobiose + H2O -> 2 D-glucose in the cytoplasm. 1,4-beta-D-Glucan glucohydrolase (EC 3.2.1.21), encoded by BLQ66_RS11420.
- H2O + Sucrose 6-phosphate -> D-Fructose + D-Glucose 6-phosphate in the cytoplasm. beta-fructofuranosidase (EC 3.2.1.26), encoded by BLQ66_RS03480.
- ADP alpha-D-glucoside(2-) -> ADP + Glycogen + H+ in the cytoplasm. glycogen synthase (ADPGlc) (EC 2.4.1.21), encoded by BLQ66_RS04970.
- Glycogen + phosphate -> D-Glucose 1-phosphate in the cytoplasm. glycogen phosphorylase, encoded by BLQ66_RS00055.
- CTP + D-Glucose 1-phosphate + H+ <-> CDPglucose + Diphosphate in the cytoplasm. Glucose-1-phosphate cytidylyltransferase (EC 2.7.7.33), encoded by BLQ66_RS00325.
- H2O + Maltose -> 2 D-glucose in the cytoplasm. Alpha-Glucosidase (EC 3.2.1.20), encoded by BLQ66_RS11005.